L-homoserine biosynthesis

Organism: Zea mays CML277
Source: MaizeGDB_E2P2_CML277 E2P2 pathway table (computationally predicted pathway/genome database)

Identifier: HOMOSERSYN-PWY
Pathway class: Other Amino Acid Biosynthesis
Linked pathways: L-homoserine -> L-methionine biosynthesis I -> L-threonine biosynthesis; L-homoserine -> L-threonine biosynthesis -> L-methionine biosynthesis I; L-aspartate -> L-aspartate biosynthesis
Evidence in the reference record: experimental

Summary (from the reference record of this pathway):
General Background: The amino-acid L-aspartate is central to the synthesis of several other amino-acids (see superpathway of lysine, threonine and methionine biosynthesis II), amongst those are L-threonine and L-methionine. Both of these compounds are synthesized from L-homoserine via O-phospho-L-homoserine. The pathway presented here shows the conversion of L-aspartate into O-phospho-L-homoserine. Although this pathway is composed of three catalytic steps, in bacteria and plant, the first (EC 2.7.2.4) and third (EC 1.1.1.3) of these steps are catalyzed by a multifunctional enzyme [PMID 16216875].

Reaction steps:
1. L-aspartate + ATP => L-aspartyl-4-phosphate + ADP (EC 2.7.2.4; ASPARTATEKIN-RXN)
   enzyme: aspartate kinase, encoded by Zm00024ab065590, Zm00024ab096410, Zm00024ab099020, Zm00024ab145200, Zm00024ab147630, Zm00024ab180350, Zm00024ab184460, Zm00024ab261380, Zm00024ab269440, Zm00024ab297820, Zm00024ab304880, Zm00024ab315340, Zm00024ab355580, Zm00024ab425370, Zm00024ab430340, Zm00024ab441550
2. L-aspartyl-4-phosphate + NADPH + H+ <=> L-aspartate 4-semialdehyde + phosphate + NADP+ (EC 1.2.1.11; ASPARTATE-SEMIALDEHYDE-DEHYDROGENASE-RXN)
   enzyme: aspartate-semialdehyde dehydrogenase, encoded by Zm00024ab218030
3. L-aspartate 4-semialdehyde + NAD(P)H + H+ => L-homoserine + NAD(P)+ (EC 1.1.1.3; HOMOSERDEHYDROG-RXN)
   enzyme: homoserine dehydrogenase, encoded by Zm00024ab099020, Zm00024ab180350, Zm00024ab315340, Zm00024ab414410

Genes (18): Zm00024ab065590, Zm00024ab096410, Zm00024ab099020, Zm00024ab145200, Zm00024ab147630, Zm00024ab180350, Zm00024ab184460, Zm00024ab261380, Zm00024ab269440, Zm00024ab297820, Zm00024ab304880, Zm00024ab315340, Zm00024ab355580, Zm00024ab425370, Zm00024ab430340, Zm00024ab441550, Zm00024ab218030, Zm00024ab414410
